A KEGG organism pathway
Organism: Candidatus Planktophila dulcis (Prokaryotes > Bacteria > Actinomycetota > Planktophila)
The steps and any description are KEGG's general ones. This genome's genes are matched to them by orthology.

## Genes
- A1s21155_04305: ribonuclease III [K03685; EC 3.1.26.3]
- A1s21155_04875: oligoribonuclease [K13288; EC 3.1.-.-]

The pathway described above: Ribosome biogenesis in eukaryotes - Candidatus Planktophila dulcis
KEGG pathway plak03008
Class: Genetic Information Processing > Translation
